Organism: Pseudonaja textilis. Proteins placed by automatic annotation (unreviewed entries).

Sub-pathway: UDP-alpha-D-glucuronate from UDP-alpha-D-glucose
Step 1 of 1: UDP-glucose 6-dehydrogenase (EC 1.1.1.22). Genes: UGDH (A0A670XVQ0)
  UDP-alpha-D-glucose + 2 NAD(+) + H2O = UDP-alpha-D-glucuronate + 2 NADH + 3 H(+) [RHEA:23596]

Pathway: UDP-alpha-D-glucuronate biosynthesis (nucleotide-sugar biosynthesis) in Pseudonaja textilis.
